5-methoxycarbonylmethyl-2-thiouridine-tRNA biosynthesis in Danaus chrysippus

Class: tRNA modification. Proteins placed by automatic annotation (unreviewed entries).

Member: tRNA carboxymethyluridine synthase (EC 2.3.1.311). Genes: DCHRY22_LOCUS11386 (A0A8J2W1R8)
  uridine(34) in tRNA + acetyl-CoA + S-adenosyl-L-methionine + H2O = 5-(carboxymethyl)uridine(34) in tRNA + 5'-deoxyadenosine + L-methionine + CoA + 2 H(+) [RHEA:61020]
Other members. Genes: DCHRY22_LOCUS976 (A0A8J2QBM3), DCHRY22_LOCUS6861 (A0A8J2QN18), DCHRY22_LOCUS4704 (A0A8J2QQE1), DCHRY22_LOCUS12534 (A0A8J2QZ23), DCHRY22_LOCUS12354 (A0A8J2RD59), DCHRY22_LOCUS16195 (A0A8J2WDW6)
